Organism: Erigeron canadensis
Source: MapMan bin assignment (PLAZA 5.0)

Genes assigned to this bin (1):
- ECA238G0923

MapMan bin: RNA biosynthesis > RNA polymerase II-dependent transcription > transcription termination > R-loop removal > type-1A topoisomerase (TOP3b)
Identifier: 15.3.6.2.3
Parent bin: RNA biosynthesis > RNA polymerase II-dependent transcription > transcription termination > R-loop removal
